One subsystem of 16bestgem Desmarestia herbacea MALE, a genome-scale metabolic model of Desmarestia herbacea: 25 reactions and 24 genes.

- an acetoacetyl-[acp] + NADPH + H+ -> a (3R)-3-hydroxybutanoyl-[acp] + NADP+ in the cytosol. acetoacetyl-[acyl-carrier protein] reductase, encoded by (D_herbacea_M_contig18_4248_1) or (D_herbacea_M_contig182_4306_1) or (D_herbacea_M_contig525_12293_1) or (D_herbacea_M_contig5_11860_1) or (D_herbacea_M_contig16_3297_1) or (D_herbacea_M_contig18_4248_1 and D_herbacea_M_contig16_3297_1) or (D_herbacea_M_contig153_3052_1) or (D_herbacea_M_contig507_12049_1 and D_herbacea_M_contig117_1360_1 and D_herbacea_M_contig177_4087_1) or (D_herbacea_M_contig115_1267_1).
- a (3R)-3-hydroxybutanoyl-[acp] -> H2O + a (2E)-but-2-enoyl-[acp] in the cytosol. (3R)-3-hydroxybutanoyl-[acyl-carrier-protein] hydratase, encoded by D_herbacea_M_contig267_7209_1.
- a (2E)-but-2-enoyl-[acp] + NADPH + H+ -> NADP+ + a butanoyl-[acp] in the cytosol. crotonyl-[acyl-carrier protein] reductase (NADP), encoded by (D_herbacea_M_contig78_14781_1) or (D_herbacea_M_contig107_711_1).
- a butanoyl-[acp] + malonyl-CoA + H+ -> CO2 + CoA + a 3-oxohexanoyl-[acp] in the cytosol. 3-oxoacyl-[acyl-carrier-protein] synthase, encoded by (D_herbacea_M_contig328_8776_1) or (D_herbacea_M_contig27_7374_1) or (D_herbacea_M_contig328_8777_1 and D_herbacea_M_contig27_7293_1 and D_herbacea_M_contig27_7374_1) or (D_herbacea_M_contig7_14169_1) or (D_herbacea_M_contig335_8939_1) or (D_herbacea_M_contig279_7556_1 and D_herbacea_M_contig279_7557_1 and D_herbacea_M_contig19_4463_1).
- a 3-oxohexanoyl-[acp] + NADPH + H+ -> a (3R)-3-hydroxyhexanoyl-[acp] + NADP+ in the cytosol. 3-hydroxyhexanoyl-[acyl-carrier protein] reductase, encoded by (D_herbacea_M_contig182_4306_1) or (D_herbacea_M_contig525_12293_1) or (D_herbacea_M_contig16_3297_1) or (D_herbacea_M_contig18_4248_1) or (D_herbacea_M_contig5_11860_1) or (D_herbacea_M_contig18_4248_1 and D_herbacea_M_contig16_3297_1) or (D_herbacea_M_contig153_3052_1) or (D_herbacea_M_contig507_12049_1 and D_herbacea_M_contig117_1360_1 and D_herbacea_M_contig177_4087_1) or (D_herbacea_M_contig115_1267_1).
- a (3R)-3-hydroxyhexanoyl-[acp] -> a (2E)-hex-2-enoyl-[acp] + H2O in the cytosol. (3R)-3-Hydroxybutanoyl-[acyl-carrier-protein] hydro-lyase, encoded by D_herbacea_M_contig267_7209_1.
- a (2E)-hex-2-enoyl-[acp] + NADPH + H+ -> a hexanoyl-[acp] + NADP+ in the cytosol. trans hex-2-enoyl-[acp] reductase, encoded by (D_herbacea_M_contig78_14781_1) or (D_herbacea_M_contig107_711_1).
- a hexanoyl-[acp] + malonyl-CoA + H+ -> a 3-oxooctanoyl-[acp] + CO2 + CoA in the cytosol. 3-oxoacyl-[acyl-carrier-protein] synthase, encoded by (D_herbacea_M_contig279_7556_1 and D_herbacea_M_contig279_7557_1 and D_herbacea_M_contig19_4463_1) or (D_herbacea_M_contig328_8777_1 and D_herbacea_M_contig27_7293_1 and D_herbacea_M_contig27_7374_1) or (D_herbacea_M_contig328_8776_1) or (D_herbacea_M_contig27_7374_1) or (D_herbacea_M_contig7_14169_1) or (D_herbacea_M_contig335_8939_1).
- a 3-oxooctanoyl-[acp] + NADPH + H+ -> a (3R)-3-hydroxyoctanoyl-[acp] + NADP+ in the cytosol. 3-oxo-octanoyl-[acyl-carrier protein] reductase, encoded by (D_herbacea_M_contig525_12293_1) or (D_herbacea_M_contig5_11860_1) or (D_herbacea_M_contig18_4248_1) or (D_herbacea_M_contig16_3297_1) or (D_herbacea_M_contig182_4306_1) or (D_herbacea_M_contig18_4248_1 and D_herbacea_M_contig16_3297_1) or (D_herbacea_M_contig153_3052_1) or (D_herbacea_M_contig507_12049_1 and D_herbacea_M_contig117_1360_1 and D_herbacea_M_contig177_4087_1) or (D_herbacea_M_contig115_1267_1).
- a (3R)-3-hydroxyoctanoyl-[acp] -> a (2E)-oct-2-enoyl-[acp] + H2O in the cytosol. (3R)-3-hydroxyoctanoyl-[acyl-carrier protein] hydro-lyase (oct-2-enoyl-[acyl-carrier protein]-forming), encoded by D_herbacea_M_contig267_7209_1.
- a (2E)-oct-2-enoyl-[acp] + NADPH + H+ -> an octanoyl-[acp] + NADP+ in the cytosol. trans oct-2-enoyl-[acyl-carrier protein] reductase, encoded by (D_herbacea_M_contig78_14781_1) or (D_herbacea_M_contig107_711_1).
- an octanoyl-[acp] + malonyl-CoA + H+ -> a 3-oxodecanoyl-[acp] + CO2 + CoA in the cytosol. 3-oxoacyl-[acyl-carrier-protein] synthase, encoded by (D_herbacea_M_contig328_8776_1) or (D_herbacea_M_contig27_7374_1) or (D_herbacea_M_contig328_8777_1 and D_herbacea_M_contig27_7293_1 and D_herbacea_M_contig27_7374_1) or (D_herbacea_M_contig7_14169_1) or (D_herbacea_M_contig335_8939_1) or (D_herbacea_M_contig279_7556_1 and D_herbacea_M_contig279_7557_1 and D_herbacea_M_contig19_4463_1).
- a 3-oxodecanoyl-[acp] + NADPH + H+ -> a (3R)-3-hydroxydecanoyl-[acp] + NADP+ in the cytosol. 3-oxo-decanoyl-[acyl-carrier protein] reductase, encoded by (D_herbacea_M_contig5_11860_1) or (D_herbacea_M_contig18_4248_1) or (D_herbacea_M_contig182_4306_1) or (D_herbacea_M_contig525_12293_1) or (D_herbacea_M_contig16_3297_1) or (D_herbacea_M_contig18_4248_1 and D_herbacea_M_contig16_3297_1) or (D_herbacea_M_contig153_3052_1) or (D_herbacea_M_contig507_12049_1 and D_herbacea_M_contig117_1360_1 and D_herbacea_M_contig177_4087_1) or (D_herbacea_M_contig115_1267_1).
- a (3R)-3-hydroxydecanoyl-[acp] -> a (2E)-dec-2-enoyl-[acp] + H2O in the cytosol. (3R)-3-hydroxydecanoyl-[acyl-carrier protein] hydro-lyase, encoded by D_herbacea_M_contig267_7209_1.
- a (2E)-dec-2-enoyl-[acp] + NADPH + H+ -> a decanoyl-[acp] + NADP+ in the cytosol. trans-Δ2-decenoyl-[acp]reductase, encoded by (D_herbacea_M_contig78_14781_1) or (D_herbacea_M_contig107_711_1).
- a decanoyl-[acp] + malonyl-CoA + H+ -> a 3-oxododecanoyl-[acp] + CO2 + CoA in the cytosol. 3-oxoacyl-[acyl-carrier-protein] synthase, encoded by (D_herbacea_M_contig279_7556_1 and D_herbacea_M_contig279_7557_1 and D_herbacea_M_contig19_4463_1) or (D_herbacea_M_contig328_8777_1 and D_herbacea_M_contig27_7293_1 and D_herbacea_M_contig27_7374_1) or (D_herbacea_M_contig328_8776_1) or (D_herbacea_M_contig27_7374_1) or (D_herbacea_M_contig7_14169_1) or (D_herbacea_M_contig335_8939_1).
- a 3-oxododecanoyl-[acp] + NADPH + H+ -> a (3R)-3-hydroxydodecanoyl-[acp] + NADP+ in the cytosol. 3-oxo-dodecanoyl-[acyl-carrier protein] reductase, encoded by (D_herbacea_M_contig182_4306_1) or (D_herbacea_M_contig18_4248_1) or (D_herbacea_M_contig5_11860_1) or (D_herbacea_M_contig525_12293_1) or (D_herbacea_M_contig16_3297_1) or (D_herbacea_M_contig18_4248_1 and D_herbacea_M_contig16_3297_1) or (D_herbacea_M_contig507_12049_1 and D_herbacea_M_contig117_1360_1 and D_herbacea_M_contig177_4087_1) or (D_herbacea_M_contig115_1267_1) or (D_herbacea_M_contig153_3052_1).
- a (3R)-3-hydroxydodecanoyl-[acp] -> a (2E)-dodec-2-enoyl-[acp] + H2O in the cytosol. (3R)-3-Hydroxybutanoyl-[acyl-carrier-protein] hydro-lyase, encoded by D_herbacea_M_contig267_7209_1.
- a (2E)-dodec-2-enoyl-[acp] + NADPH + H+ -> a dodecanoyl-[acp] + NADP+ in the cytosol. trans dodec-2-enoyl-[acyl-carrier protein] reductase, encoded by (D_herbacea_M_contig78_14781_1) or (D_herbacea_M_contig107_711_1).
- a dodecanoyl-[acp] + H2O -> a soluble [acyl-carrier protein] + laurate + H+ in the cytosol. Dodecanoyl-[acyl-carrier-protein] hydrolase, encoded by (D_herbacea_M_contig6_13215_1) or (D_herbacea_M_contig75_14635_1).
- a dodecanoyl-[acp] + malonyl-CoA + H+ -> a 3-oxotetradecanoyl-[acp] + CO2 + CoA in the cytosol. 3-oxoacyl-[acyl-carrier-protein] synthase, encoded by (D_herbacea_M_contig279_7556_1 and D_herbacea_M_contig279_7557_1 and D_herbacea_M_contig19_4463_1) or (D_herbacea_M_contig328_8777_1 and D_herbacea_M_contig27_7293_1 and D_herbacea_M_contig27_7374_1) or (D_herbacea_M_contig328_8776_1) or (D_herbacea_M_contig27_7374_1) or (D_herbacea_M_contig7_14169_1) or (D_herbacea_M_contig335_8939_1).
- a 3-oxotetradecanoyl-[acp] + NADPH + H+ -> a (3R)-3-hydroxytetradecanoyl-[acp] + NADP+ in the cytosol. 3-oxo-meristoyl-[acyl-carrier protein] reductase, encoded by (D_herbacea_M_contig182_4306_1) or (D_herbacea_M_contig5_11860_1) or (D_herbacea_M_contig16_3297_1) or (D_herbacea_M_contig525_12293_1) or (D_herbacea_M_contig18_4248_1) or (D_herbacea_M_contig115_1267_1) or (D_herbacea_M_contig153_3052_1) or (D_herbacea_M_contig18_4248_1 and D_herbacea_M_contig16_3297_1) or (D_herbacea_M_contig507_12049_1 and D_herbacea_M_contig117_1360_1 and D_herbacea_M_contig177_4087_1).
- a (3R)-3-hydroxytetradecanoyl-[acp] -> a (2E)-tetradec-2-enoyl-[acp] + H2O in the cytosol. (3R)-3-Hydroxypalmitoyl-[acyl-carrier-protein] hydro-lyase, encoded by D_herbacea_M_contig267_7209_1.
- a (2E)-tetradec-2-enoyl-[acp] + NADPH + H+ -> a myristoyl-[acp] + NADP+ in the cytosol. trans tetradec-2-enoyl-[acyl-carrier-protein] reductase, encoded by (D_herbacea_M_contig78_14781_1) or (D_herbacea_M_contig107_711_1).
- a myristoyl-[acp] + H2O -> a soluble [acyl-carrier protein] + tetradecanoate + H+ in the cytosol. myristoyl-ACP hydrolase activity, encoded by (D_herbacea_M_contig6_13215_1) or (D_herbacea_M_contig75_14635_1).

Genes: D_herbacea_M_contig6_13215_1, D_herbacea_M_contig75_14635_1, D_herbacea_M_contig267_7209_1, D_herbacea_M_contig18_4248_1, D_herbacea_M_contig182_4306_1, D_herbacea_M_contig525_12293_1, D_herbacea_M_contig5_11860_1, D_herbacea_M_contig16_3297_1, D_herbacea_M_contig153_3052_1, D_herbacea_M_contig507_12049_1, D_herbacea_M_contig117_1360_1, D_herbacea_M_contig177_4087_1, D_herbacea_M_contig115_1267_1, D_herbacea_M_contig78_14781_1, D_herbacea_M_contig107_711_1, D_herbacea_M_contig328_8776_1, D_herbacea_M_contig27_7374_1, D_herbacea_M_contig328_8777_1, D_herbacea_M_contig27_7293_1, D_herbacea_M_contig7_14169_1, D_herbacea_M_contig335_8939_1, D_herbacea_M_contig279_7556_1, D_herbacea_M_contig279_7557_1, D_herbacea_M_contig19_4463_1

Subsystem: tetradecanoate biosynthesis (mitochondria)